Alanine, aspartate and glutamate metabolism in unclassified Muribaculaceae (metagenomic species pangenome msp_1692)
Subsystem of Gut microbiome atlas model msp_1692, a genome-scale metabolic model of unclassified Muribaculaceae (metagenomic species pangenome msp_1692). It holds 14 reactions.
The model file names no subsystems; reactions are grouped by the subsystem or pathway that their identifiers have in BiGG, VMH, KEGG or MetaCyc, so a group may be only a fragment of its pathway.

1. L-Glutamate:NADP+ oxidoreductase (deaminating) (rxn00184), EC 1.4.1.3, 1.4.1.4
   NADPH + NH3 + 2-Oxoglutarate + H+ → H2O + NADP + L-Glutamate  (cytosol)

2. L-Glutamate:ammonia ligase (ADP-forming) (rxn00187), EC 6.3.1.2
   ATP + NH3 + L-Glutamate → ADP + Phosphate + L-Glutamine + H+  (cytosol)

3. L-Glutamate:NADP+ oxidoreductase (transaminating) (rxn00085), EC 1.4.1.13
   NADPH + 2-Oxoglutarate + L-Glutamine + H+ → NADP + 2 L-Glutamate  (cytosol)

4. L-Glutamate 1-carboxy-lyase (rxn00194), EC 4.1.1.15, 4.1.1.19
   L-Glutamate + H+ → CO2 + GABA  (cytosol)

5. 4-Aminobutanoate:2-oxoglutarate aminotransferase (rxn01204), EC 2.6.1.19
   2-Oxoglutarate + GABA ⇌ L-Glutamate + 4-Oxobutanoate  (cytosol)

6. L-Aspartate:2-oxoglutarate aminotransferase (rxn00260), EC 2.6.1.1
   2-Oxoglutarate + L-Aspartate ⇌ L-Glutamate + Oxaloacetate  (cytosol)

7. L-1-Pyrroline-5-carboxylate:NAD+ oxidoreductase (rxn00503), EC 1.5.1.12
   NADH + L-Glutamate + H+ → 2 H2O + NAD + 1-Pyrroline-5-carboxylate  (cytosol)

8. L-1-Pyrroline-5-carboxylate:NAD+ oxidoreductase (rxn00504), EC 1.5.1.12
   NADPH + L-Glutamate + H+ → 2 H2O + NADP + 1-Pyrroline-5-carboxylate  (cytosol)

9. L-Glutamine amidohydrolase (rxn00189), EC 3.5.1.2, 3.5.1.38, 6.3.5.5
   H2O + L-Glutamine → NH3 + L-Glutamate  (cytosol)

10. L-Glutamine:D-fructose-6-phosphate aminotransferase (hexose (rxn00555), EC 2.6.1.16
   L-Glutamine + D-fructose-6-phosphate → L-Glutamate + D-Glucosamine phosphate  (cytosol)

11. L-Alanine:NAD+ oxidoreductase (deaminating) (rxn00278), EC 1.4.1.1
   NADH + NH3 + Pyruvate + H+ → H2O + NAD + L-Alanine  (cytosol)

12. L-Aspartic acid:oxygen oxidoreductase (deaminating) (rxn00262), EC 1.4.3.2, 1.4.3.16
   H2O + O2 + L-Aspartate → NH3 + H2O2 + Oxaloacetate  (cytosol)

13. L-Aspartate:ammonia ligase (AMP-forming) (rxn00340), EC 6.3.1.1
   ATP + NH3 + L-Aspartate → PPi + AMP + L-Asparagine  (cytosol)

14. L-Asparagine amidohydrolase (rxn00342), EC 3.5.1.1, 3.5.1.38
   H2O + L-Asparagine → NH3 + L-Aspartate  (cytosol)